Organism: Solanum lycopersicum
Source: MapMan bin assignment (MapMan store resource 539)

Reductase (1):
LOC100736473

Nitrite reductase (2):
LOC778326, nii1

MapMan bin: Nutrient uptake > nitrogen assimilation > nitrate assimilation
Identifier: 25.1.3
Parent bin: Nutrient uptake > nitrogen assimilation
Child terms with annotated genes: Nutrient uptake > nitrogen assimilation > nitrate assimilation > nitrate reductase (1); Nutrient uptake > nitrogen assimilation > nitrate assimilation > nitrite reductase (2)
